Coenzyme A biosynthesis in Cellulomonas shaoxiangyii

Class: Cofactor biosynthesis. Proteins placed by automatic annotation (unreviewed entries).

Sub-pathway: CoA from (R)-pantothenate
Step 1 of 5: pantothenate kinase (EC 2.7.1.33). Genes: coaA (E5225_04615, A0A4P7SQA3)
  (R)-pantothenate + ATP = (R)-4'-phosphopantothenate + ADP + H(+) [RHEA:16373]
Step 3 of 5: phosphopantothenoylcysteine decarboxylase (EC 4.1.1.36); phosphopantothenate--cysteine ligase (CTP) (EC 6.3.2.5). Genes: coaBC (E5225_08655, A0A4P7SHU2)
  N-[(R)-4-phosphopantothenoyl]-L-cysteine + H(+) = (R)-4'-phosphopantetheine + CO2 [RHEA:16793]
  (R)-4'-phosphopantothenate + L-cysteine + CTP = N-[(R)-4-phosphopantothenoyl]-L-cysteine + CMP + diphosphate + H(+) [RHEA:19397]
Step 4 of 5: pantetheine-phosphate adenylyltransferase (EC 2.7.7.3). Genes: coaD (E5225_06130, A0A4V1CMJ8)
  (R)-4'-phosphopantetheine + ATP + H(+) = 3'-dephospho-CoA + diphosphate [RHEA:19801]
Step 5 of 5: dephospho-CoA kinase (EC 2.7.1.24). Genes: coaE (E5225_07910, A0A4P7SJ30)
  3'-dephospho-CoA + ATP = ADP + CoA + H(+) [RHEA:18245]
